RNA processing > pre-mRNA splicing > U2-type-intron-specific major spliceosome > U2 small nuclear ribonucleoprotein particle (snRNP) > splicing factor 3A complex > component SF3A1
Setaria italica, MapMan bin assignment (PLAZA 5.0)

Identifier: 16.2.1.2.3.1
Parent bin: RNA processing > pre-mRNA splicing > U2-type-intron-specific major spliceosome > U2 small nuclear ribonucleoprotein particle (snRNP) > splicing factor 3A complex

Genes assigned to this bin (1):
- Seita.5G243700
